One subsystem of AGORA2 Megamonas funiformis YIT 11815, a genome-scale metabolic model of Megamonas funiformis YIT 11815, version 2.01: 12 reactions and 11 genes.
Reactions are grouped by the subsystem they have in other AGORA2 strains.

reaction | equation | compartment | EC | gene rule | PMID
acyl-carrier protein synthase | apoprotein + Coenzyme A -> acyl carrier protein + proton + adenosine 3,5-bismonophosphate(4-) | cytoplasm | 2.7.8.7 | g.27486.CDS.652 | -
ATP:Pantothenate 4-Phosphotransferase | ATP + pantetheine <-> ADP + proton + Pantetheine 4-phosphate | cytoplasm | 2.7.1.33 | 742816.3.207_9.peg | -
Phosphopantetheine Adenylyltransferase (Ec 2.7.7.3) | ATP + proton + Pantetheine 4-phosphate -> Dephospho-CoA + Diphosphate | cytoplasm | - | 742816.3.1144_15.peg | -
Dephospho Coenzyme A Kinase | ATP + Dephospho-CoA -> ADP + Coenzyme A + proton | cytoplasm | 2.7.1.24 | 742816.3.2240_12.peg | -
2 dehydropantoate formaldehyde lyase 3 methyl 2 oxobutanoate forming | 2-Dehydropantoate <-> 3-methyl-2-oxobutanoate + formaldehyde | cytoplasm | - | g.27486.CDS.1178 or g.27486.CDS.130 | -
3-methyl-2-oxobutanoate hydroxymethyltransferase | 3-methyl-2-oxobutanoate + Water + 5,10-Methylenetetrahydrofolate -> 2-Dehydropantoate + 5,6,7,8-Tetrahydrofolate | cytoplasm | 2.1.2.11 | 742816.3.1410.peg | -
2-dehydropantoate 2-reductase | 2-Dehydropantoate + proton + Nicotinamide adenine dinucleotide phosphate - reduced -> Nicotinamide adenine dinucleotide phosphate + (R)-Pantoate | cytoplasm | 1.1.1.169 | 742816.3.1550.peg | -
pantothenate synthase | beta-alanine + ATP + (R)-Pantoate -> AMP + proton + (R)-Pantothenate + Diphosphate | cytoplasm | 6.3.2.1 | 742816.3.2202.peg | -
Pantothenate Kinase | ATP + (R)-Pantothenate -> D-4-Phosphopantothenate + ADP + proton | cytoplasm | 2.7.1.33 | 742816.3.207_9.peg | -
Phosphopantothenate-Cysteine Ligase | D-4-Phosphopantothenate + ATP + L-cysteine -> N-((R)-4-Phosphopantothenoyl)-L-cysteine + AMP + proton + Diphosphate | cytoplasm | 6.3.2.-, 6.3.2.5 | 742816.3.peg.556 | -
Phosphopantothenoylcysteine Decarboxylase | N-((R)-4-Phosphopantothenoyl)-L-cysteine + proton -> Carbon dioxide + Pantetheine 4-phosphate | cytoplasm | 4.1.1.36 | 742816.3.556.peg | -
(R)-4-Phosphopantothenate:L-Cysteine Ligase Ec:6.3.2.5 | D-4-Phosphopantothenate + CTP + L-cysteine -> N-((R)-4-Phosphopantothenoyl)-L-cysteine + CMP + proton + Diphosphate | cytoplasm | 6.3.2.5 | 742816.3.556.peg | -

Subsystem: CoA synthesis